Organism: Rhodopseudomonas pseudopalustris. Proteins placed by automatic annotation (unreviewed entries).

Sub-pathway: GMP from guanine
Step 1 of 1: hypoxanthine phosphoribosyltransferase (EC 2.4.2.8); xanthine phosphoribosyltransferase (EC 2.4.2.22). Genes: gpt (SAMN05444123_109183, A0A1H8VSC0)
  GMP + diphosphate = guanine + 5-phospho-alpha-D-ribose 1-diphosphate [RHEA:25424]
  IMP + diphosphate = hypoxanthine + 5-phospho-alpha-D-ribose 1-diphosphate [RHEA:17973]
  XMP + diphosphate = xanthine + 5-phospho-alpha-D-ribose 1-diphosphate [RHEA:10800]

Pathway: GMP biosynthesis via salvage pathway (purine metabolism) in Rhodopseudomonas pseudopalustris.
